# Endocytosis - Mesitornis unicolor (brown roatelo)
KEGG pathway mui04144
Organism: Mesitornis unicolor (brown roatelo) (Eukaryotes > Animals > Birds > other Neoaves)
The steps and any description are KEGG's general ones. This genome's genes are matched to them by orthology.
Class: Cellular Processes > Transport and catabolism

Interactions and regulation (reference wiring, genes placed by orthology)
TGFBR1/TGFBR2/104538496 [TGFBR2] phosphorylates SMAD3.
The complex of SH3GL1 group (SH3GL1, SH3GL3, SH3GL2, SH3GLB1, SH3GLB2) + CBL/104539755 [CBLB] binds EGFR group (EGFR, PDGFRA, FGFR3, FGFR4, IGF1R, 104547622 [FGFR2]).
The complex of 104534739 [EPN]/104548111 [EPN] + EPS15L1/EPS15 binds EGFR group.
CBL group (CBL, NEDD4, NEDD4L, MDM2, TRAF6, RNF41, SMURF2, SMURF1, WWP1, 104539755 [CBLB], 104540498 [ITCH]) ubiquitinates EGFR group.
The complex of GRK7 group (GRK7, GRK4, GRK6, GRK5, 104545003 [ADRBK]) + 104547197 [ARRB] phosphorylates CXCR4/104548176 [CXCR2].
104535946 [RHOA] binds IL2RB/IL2RG/104548957 [IL2RA].
SRC phosphorylates CAV1/CAV2/CAV3.
RAB11FIP2/RAB11FIP1 binds RAB11A/RAB11B/104545895 [RAB11A].
104534608 [EHD3] binds RBSN.
RBSN binds 104533785 [RAB4A].
104533785 [RAB4A] binds RUFY1/RUFY2.
CHMP5 binds VPS4B/104536003 [VPS4].
VPS4B/104536003 [VPS4] binds VTA1.
CHMP7 binds CHMP4B/CHMP4C.
CHMP4B/CHMP4C binds 104537296 [PDCD6IP].
CHMP1B/CHMP1A binds the complex of VPS4B/104536003 [VPS4] + VTA1 and CHMP2A/CHMP2B.
MVB12B binds 104537296 [PDCD6IP].

Genes
ARF6 (104535959): ADP-ribosylation factor 6 [K07941]
104541421: phosphatidylinositol 4-phosphate 5-kinase type-1 beta-like [K00889; EC 2.7.1.68]
PIP5K1A (104538421): phosphatidylinositol 4-phosphate 5-kinase type-1 alpha [K00889; EC 2.7.1.68]
PIP5K1C (104535357): phosphatidylinositol 4-phosphate 5-kinase type-1 gamma [K00889; EC 2.7.1.68]
PLD1 (104544808): phospholipase D1 [K01115; EC 3.1.4.4]
104534440: LOW QUALITY PROTEIN: dynamin-1-like [K01528; EC 3.6.5.5]
104542050: dynamin-3 [K01528; EC 3.6.5.5]
CLTA (104535483): clathrin light chain A [K04644]
CLTB (104541953): LOW QUALITY PROTEIN: clathrin light chain B [K04645]
104540821: LOW QUALITY PROTEIN: clathrin heavy chain 1-like [K04646]
CLTC (104536851): clathrin heavy chain 1 isoform X1 [K04646]
AP2A2 (104536110): AP-2 complex subunit alpha-2 [K11824]
104548375: AP-1 complex subunit beta-1 [K11825]
AP2M1 (104544583): AP-2 complex subunit mu isoform X1 [K11826]
TGFBR1 (104546253): TGF-beta receptor type-1 [K04674; EC 2.7.11.30]
TGFBR2 (104545180): TGF-beta receptor type-2 [K04388; EC 2.7.11.30]
104538496: TGF-beta receptor type-2-like [K04388; EC 2.7.11.30]
ZFYVE9 (104538014): zinc finger FYVE domain-containing protein 9 isoform X1 [K04679]
104537547: zinc finger FYVE domain-containing protein 16-like [K04679]
SMAD3 (104536758): mothers against decapentaplegic homolog 3 isoform X1 [K23605]
TFRC (104548582): transferrin receptor protein 1 [K06503]
EGFR (104540611): epidermal growth factor receptor [K04361; EC 2.7.10.1]
PDGFRA (104544483): platelet-derived growth factor receptor alpha [K04363; EC 2.7.10.1]
104547622: fibroblast growth factor receptor 2-like [K05093; EC 2.7.10.1]
FGFR3 (104543091): fibroblast growth factor receptor 3 [K05094; EC 2.7.10.1]
FGFR4 (104536607): fibroblast growth factor receptor 4 [K05095; EC 2.7.10.1]
IGF1R (104541385): insulin-like growth factor 1 receptor [K05087; EC 2.7.10.1]
CBL (104542704): E3 ubiquitin-protein ligase CBL [K04707; EC 2.3.2.27]
104539755: E3 ubiquitin-protein ligase CBL-B-like [K22517; EC 2.3.2.27]
SH3GL1 (104536121): endophilin-A2 [K11247]
SH3GL3 (104536344): endophilin-A3 isoform X1 [K11247]
SH3GL2 (104543799): endophilin-A1 [K11247]
SH3GLB1 (104534962): endophilin-B1 [K11248]
SH3GLB2 (104541314): endophilin-B2 [K21269]
BIN1 (104539753): myc box-dependent-interacting protein 1 [K12562]
104534739: LOW QUALITY PROTEIN: epsin-2-like [K12471]
104548111: LOW QUALITY PROTEIN: epsin-3-like [K12471]
EPS15L1 (104535084): epidermal growth factor receptor substrate 15-like 1 [K12472]
EPS15 (104548603): epidermal growth factor receptor substrate 15 [K12472]
SPART (104548467): spartin isoform X1 [K19366]
NEDD4 (104546349): E3 ubiquitin-protein ligase NEDD4 isoform X1 [K10591; EC 2.3.2.26]
NEDD4L (104543610): E3 ubiquitin-protein ligase NEDD4-like [K13305; EC 2.3.2.26]
MDM2 (104538985): E3 ubiquitin-protein ligase Mdm2 isoform X1 [K06643; EC 2.3.2.27]
TRAF6 (104548272): TNF receptor-associated factor 6 [K03175; EC 2.3.2.27]
RNF41 (104540181): E3 ubiquitin-protein ligase NRDP1 [K11981; EC 2.3.2.27]
104540498: E3 ubiquitin-protein ligase Itchy-like [K05632; EC 2.3.2.26]
SMURF2 (104539221): E3 ubiquitin-protein ligase SMURF2 [K04678; EC 2.3.2.26]
SMURF1 (104534219): E3 ubiquitin-protein ligase SMURF1 [K04678; EC 2.3.2.26]
WWP1 (104534070): NEDD4-like E3 ubiquitin-protein ligase WWP1 [K05633; EC 2.3.2.26]
104539832: low density lipoprotein receptor adapter protein 1-like [K12474]
LDLRAP1 (104546383): low density lipoprotein receptor adapter protein 1 [K12474]
104544356: disabled homolog 2-like [K12475]
104548176: LOW QUALITY PROTEIN: C-X-C chemokine receptor type 2-like [K05050]
CXCR4 (104537674): C-X-C chemokine receptor type 4 [K04189]
GRK7 (104543416): G protein-coupled receptor kinase 7 [K00909; EC 2.7.11.14]
104545003: beta-adrenergic receptor kinase 2 [K00910; EC 2.7.11.15]
GRK4 (104545264): G protein-coupled receptor kinase 4 [K08291; EC 2.7.11.16]
GRK6 (104545876): G protein-coupled receptor kinase 6 [K08291; EC 2.7.11.16]
GRK5 (104536445): G protein-coupled receptor kinase 5 [K08291; EC 2.7.11.16]
104547197: beta-arrestin-1-like [K04439]
WASL (104535293): neural Wiskott-Aldrich syndrome protein [K23612]
ACTR2 (104544218): actin-related protein 2 [K17260]
104533148: actin-related protein 3B [K18584]
ACTR3 (104536453): actin-related protein 3 [K18584]
ARPC1B (104540496): LOW QUALITY PROTEIN: actin-related protein 2/3 complex subunit 1B [K05757]
ARPC1A (104548086): actin-related protein 2/3 complex subunit 1A [K05757]
ARPC2 (104544496): actin-related protein 2/3 complex subunit 2 [K05758]
ARPC3 (104547094): actin-related protein 2/3 complex subunit 3 [K05756]
ARPC4 (104539885): actin-related protein 2/3 complex subunit 4 [K05755]
ARPC5 (104542527): actin-related protein 2/3 complex subunit 5 [K05754]
HSPA8 (104534263): heat shock cognate 71 kDa protein isoform X1 [K03283]
DNAJC6 (104544208): putative tyrosine-protein phosphatase auxilin isoform X1 [K09526]
104533904: WASH complex subunit 7-like [K18465]
WASHC5 (104544939): WASH complex subunit strumpellin [K18464]
104537254: WASH complex subunit FAM21A-like [K18462]
WASHC1 (104545944): LOW QUALITY PROTEIN: WAS protein family homolog 1 [K18461]
WASHC3 (104537104): WASH complex subunit CCDC53 isoform X1 [K18463]
CAPZA1 (104534767): F-actin-capping protein subunit alpha-1 [K10364]
104535879: LOW QUALITY PROTEIN: F-actin-capping protein subunit alpha-2-like [K10364]
CAPZA2 (104547855): F-actin-capping protein subunit alpha-2 [K10364]
CAPZB (104544700): F-actin-capping protein subunit beta [K10365]
104542207: LOW QUALITY PROTEIN: vacuolar protein sorting-associated protein 29-like [K18467]
VPS26A (104534279): vacuolar protein sorting-associated protein 26A [K18466]
VPS26B (104548215): vacuolar protein sorting-associated protein 26B [K18466]
VPS35 (104541994): vacuolar protein sorting-associated protein 35 [K18468]
104537041: sorting nexin-3 [K17918]
104535732: LOW QUALITY PROTEIN: sorting nexin-12-like [K17918]
USP8 (104534021): ubiquitin carboxyl-terminal hydrolase 8 [K11839; EC 3.4.19.12]
STAMBP (104537848): STAM-binding protein [K11866; EC 3.4.19.12]
RAB7A (104535130): ras-related protein Rab-7a [K07897; EC 3.6.5.2]
STAM (104546423): signal transducing adapter molecule 1 [K04705]
STAM2 (104538449): signal transducing adapter molecule 2 [K04705]
TSG101 (104534319): tumor susceptibility gene 101 protein [K12183]
MVB12B (104540242): multivesicular body subunit 12B [K12186]
VPS37D (104544492): vacuolar protein sorting-associated protein 37D [K12185]
VPS37C (104542390): vacuolar protein sorting-associated protein 37C [K12185]
VPS37A (104543345): vacuolar protein sorting-associated protein 37A [K12185]
VPS37B (104543699): vacuolar protein sorting-associated protein 37B [K12185]
SNF8 (104536166): vacuolar-sorting protein SNF8 [K12188]
VPS36 (104536508): vacuolar protein-sorting-associated protein 36 [K12190]
VPS25 (104533516): vacuolar protein-sorting-associated protein 25 [K12189]
CHMP6 (104542327): charged multivesicular body protein 6 [K12195]
CHMP4B (104534918): charged multivesicular body protein 4b [K12194]
CHMP4C (104533893): charged multivesicular body protein 4c [K24782]
CHMP3 (104537189): charged multivesicular body protein 3 [K12193]
CHMP2A (104533298): charged multivesicular body protein 2a [K12191]
CHMP2B (104543640): charged multivesicular body protein 2b [K12192]
CHMP7 (104534380): charged multivesicular body protein 7 [K15053]
104536003: vacuolar protein sorting-associated protein 4A [K12196]
VPS4B (104545725): vacuolar protein sorting-associated protein 4B [K12196]
VTA1 (104547963): vacuolar protein sorting-associated protein VTA1 homolog [K12199]
CHMP1B (104536018): charged multivesicular body protein 1b [K12197]
CHMP1A (104542968): charged multivesicular body protein 1a [K12197]
CHMP5 (104535067): LOW QUALITY PROTEIN: charged multivesicular body protein 5 [K12198]
IST1 (104542957): IST1 homolog isoform X1 [K19476]
104537296: LOW QUALITY PROTEIN: programmed cell death 6-interacting protein-like [K12200]
SPG21 (104543226): maspardin isoform X1 [K19367]
IGF2R (104547775): cation-independent mannose-6-phosphate receptor [K06564]
104542766: sorting nexin-1-like [K17917]
SNX2 (104534784): sorting nexin-2 [K17917]
SNX6 (104547107): sorting nexin-6 [K17920]
SNX5 (104548472): sorting nexin-5 [K17920]
SRC (104541279): proto-oncogene tyrosine-protein kinase Src [K05704; EC 2.7.10.2]
104544529: GTPase HRas [K02833]
104548957: interleukin-2 receptor subunit alpha-like [K05068]
IL2RB (104545018): interleukin-2 receptor subunit beta [K05069]
IL2RG (104533161): cytokine receptor common subunit gamma [K05070]
104535946: transforming protein RhoA [K04513]
104535842: class I histocompatibility antigen, F10 alpha chain-like [K06751]
104545208: riboflavin-binding protein [K13649]
104534139: folate receptor alpha-like [K13649]
104542516: folate receptor gamma-like [K13649]
CAV1 (104534550): caveolin-1 [K06278]
CAV2 (104533668): caveolin-2 [K12958]
CAV3 (104536479): caveolin-3 [K12959]
104534608: EH domain-containing protein 3 [K12476]
104544014: EH domain-containing protein 4 [K12477]
EEA1 (104538360): early endosome antigen 1 [K12478]
RAB5A (104548876): ras-related protein Rab-5A isoform X1 [K07887]
RAB5C (104539875): ras-related protein Rab-5C isoform X1 [K07889]
RABEP1 (104541467): rab GTPase-binding effector protein 1 [K12480]
RBSN (104542632): rabenosyn-5 [K12481]
104533785: ras-related protein Rab-4A [K07879]
RUFY1 (104538233): RUN and FYVE domain-containing protein 1 [K12482]
RUFY2 (104543369): RUN and FYVE domain-containing protein 2 [K12482]
SNX4 (104545472): sorting nexin-4 [K17919]
RAB22A (104541621): ras-related protein Rab-22A [K07891]
RAB31 (104547819): LOW QUALITY PROTEIN: ras-related protein Rab-31 [K07891]
104539792: ras-related protein Rab-10-like [K07903]
RAB8A (104537286): ras-related protein Rab-8A [K07901]
RAB35 (104535270): ras-related protein Rab-35 [K07876]
104545895: ras-related protein Rab-11A-like [K07904]
RAB11A (104543841): ras-related protein Rab-11A [K07904]
RAB11B (104540081): ras-related protein Rab-11B isoform X1 [K07905]
RAB11FIP2 (104545890): rab11 family-interacting protein 2 [K12484]
RAB11FIP1 (104533407): rab11 family-interacting protein 1 [K12484]
ZFYVE27 (104540946): protrudin [K19368]
KIF5B (104539383): kinesin-1 heavy chain [K10396; EC 5.6.1.3]
104536907: kinesin heavy chain isoform 5C [K10396; EC 5.6.1.3]
RAB11FIP3 (104538847): rab11 family-interacting protein 3 [K12485]
RAB11FIP4 (104536606): rab11 family-interacting protein 4 [K12485]
PARD3 (104540708): partitioning defective 3 homolog [K04237]
PARD6A (104546962): partitioning defective 6 homolog alpha [K06093]
PARD6B (104537318): partitioning defective 6 homolog beta [K06093]
PARD6G (104543707): partitioning defective 6 homolog gamma [K06093]
PRKCZ (104543177): protein kinase C zeta type [K18952; EC 2.7.11.13]
PRKCI (104533853): protein kinase C iota type [K06069; EC 2.7.11.13]
CDC42 (104545955): cell division control protein 42 homolog isoform X1 [K04393]
SMAP2 (104544676): stromal membrane-associated protein 2 [K12486]
SMAP1 (104546325): stromal membrane-associated protein 1 [K12486]
104543264: ARF GTPase-activating protein GIT2-like [K12487]
ASAP2 (104540320): arf-GAP with SH3 domain, ANK repeat and PH domain-containing protein 2 [K12488]
ASAP3 (104540911): arf-GAP with SH3 domain, ANK repeat and PH domain-containing protein 3 [K12488]
ACAP2 (104533914): arf-GAP with coiled-coil, ANK repeat and PH domain-containing protein 2 [K12489]
ACAP3 (104547644): arf-GAP with coiled-coil, ANK repeat and PH domain-containing protein 3 [K12489]
ARAP3 (104543518): arf-GAP with Rho-GAP domain, ANK repeat and PH domain-containing protein 3 [K12490]
ARFGAP1 (104533221): ADP-ribosylation factor GTPase-activating protein 1 [K12492]
104539891: ADP-ribosylation factor GTPase-activating protein 1-like [K12492]
ARFGAP2 (104545646): ADP-ribosylation factor GTPase-activating protein 2 [K12493]
ARFGAP3 (104543413): ADP-ribosylation factor GTPase-activating protein 3 [K12493]
104538156: PH and SEC7 domain-containing protein 3-like [K12494]
PSD2 (104547997): PH and SEC7 domain-containing protein 2 [K12494]
IQSEC3 (104540739): IQ motif and SEC7 domain-containing protein 3 [K12495]
IQSEC1 (104547260): IQ motif and SEC7 domain-containing protein 1 [K12495]
CYTH4 (104542789): cytohesin-4 [K18441]
CYTH3 (104543815): cytohesin-3 [K18441]
ARFGEF2 (104546316): brefeldin A-inhibited guanine nucleotide-exchange protein 2 [K18442]
ARFGEF1 (104541555): brefeldin A-inhibited guanine nucleotide-exchange protein 1 [K18442]
104537478: LOW QUALITY PROTEIN: golgi-specific brefeldin A-resistance guanine nucleotide exchange factor 1-like [K18443]
ARF1 (104545442): ADP-ribosylation factor 1 isoform X1 [K07937]
ARF4 (104534975): ADP-ribosylation factor 4 [K07939]
